Organism: Aegilops tauschii

Inferred computationally, by protein orthology, from the curated rice pathway; names of forms and residue numbers follow that pathway's proteins.

Steps (the source gives no order; links and order are inferred where one step's product is used by another):

Reaction 1: expression of MYB15 homolog
Outputs: Homologues of MYB15 homolog
Takes place in: nucleoplasm
Where:
  Homologues of MYB15 homolog = any of AET6Gv20600500, LOC109754511, AET6Gv20601300, LOC109754512, AET6Gv20600800, LOC109754510
Followed by: step 3

Reaction 2: expression of ZAT12 homolog
Outputs: Homologues of ZAT12 homolog
Takes place in: nucleoplasm
Where:
  Homologues of ZAT12 homolog = any of LOC109739454, LOC109769659
Followed by: step 3

Reaction 3: expression of CBF1 homolog
Outputs: CBF1 homolog
Takes place in: nucleoplasm
Negative regulators: Homologues of MYB15 homolog | Homologues of ZAT12 homolog
Where:
  CBF1 homolog = any of Homologues of DREB1C, CBF1 homolog (LOC109775332), DREB1G (LOC109779342)
  Homologues of DREB1C = any of LOC109747751, AET7Gv20124800, LOC109749168
Followed by: step 6, step 4

Reaction 4: expression of RAP2-1 homolog
Outputs: AET7Gv20325500
Takes place in: nucleoplasm
Activated by: CBF1 homolog

Reaction 5: expression of LOS2 homolog
Outputs: LOS2 homolog
Takes place in: nucleoplasm
Where:
  LOS2 homolog = any of Homologues of LOS2 homolog, LOC109784017
  Homologues of LOS2 homolog = any of LOS2 homolog (LOC109749007), LOS2 homolog (LOC109780572)
Followed by: step 6

Reaction 6: expression of ZAT10 homolog
Outputs: LOC109735256
Takes place in: nucleoplasm
Negative regulators: CBF1 homolog | LOS2 homolog

Reaction 7: expression of CTB1
Outputs: AET2Gv21020000
Takes place in: nucleoplasm

Reaction 8: expression of HVA1 homolog
Outputs: Homologues of HVA1 homolog
Takes place in: vacuolar lumen
Where:
  Homologues of HVA1 homolog = any of HVA1 homolog (AET1Gv20590600), HVA1 homolog (LOC109786767), HVA1 homolog (LOC109786752), HVA1 homolog (LOC109786753)

Reaction 9: expression of FR6
Outputs: AET1Gv20440800
Takes place in: nucleoplasm

Members (24): AET1Gv20440800, AET1Gv20590600, AET2Gv21020000, AET6Gv20600500, AET6Gv20600800, AET6Gv20601300, AET7Gv20124800, AET7Gv20325500, LOC109735256, LOC109739454, LOC109747751, LOC109749007, LOC109749168, LOC109754510, LOC109754511, LOC109754512, LOC109769659, LOC109775332, LOC109779342, LOC109780572, LOC109784017, LOC109786752, LOC109786753, LOC109786767

These steps make up the pathway: Response to cold temperature
Plant Reactome R-ATA-8879007; GO: response to cold (GO:0009409)

Part of: Responses to stimuli: abiotic stimuli and stresses